Pathway: Vancomycin resistance - Mycobacterium kubicae
KEGG pathway mku01502
Organism: Mycobacterium kubicae (Prokaryotes > Bacteria > Actinomycetota > Mycobacterium)
The steps and any description are KEGG's general ones. This genome's genes are matched to them by orthology.
Class: Human Diseases > Drug resistance: antimicrobial

Vancomycin (VCM) is a glycopeptide antibiotic agent that inhibits the synthesis of peptidolgycan in the production of bacterial cell walls. It is active in most Gram-positive bacteria and acts by binding to the D-Ala-D-Ala C-terminus of pentapeptide, thus blocking the addition of subunits to the peptidoglycan backbone. The resistance to VCM was first described among enterococci in the late 1980s in Europe. Subsequently, vancomycin-resistant enteococci (VRE) have been observed in many countries. The genes encoding resistance are carried on plasmids that can tranfer themselves from cell to cell and on tranponsons that can jump from plamids to the chromosome. Up to now, at least six resistance operon types are characterized, namely VanA, VanB, VanC, VanD, VanE and VanG. The VanA and VanB operons are detected on plasmids or in the chromosome, whereas the rest are found in the chromosome. In addition, Streptomyces, which is non-pathogenic, non-glycopeptide-producing actinomycete, also shows high-level resistance to VCM. In Streptomyces, novel genes (vanK and vanJ) are characterized with no counterparts found in the resistance clusters of pathogenic bacteria. The expression of vancomycin resistance pathway is induced by the VanS-VanR two component system, and D-Ala-D-Lac or D-Ala-D-Ser dipsipeptides are formed in place of D-Ala-D-Ala dipeptide. Thus, VCM cannot bind to pentadepsipeptide[D-Lac] or pentadepsipeptide[D-Ser]. The D-Ala-D-Lac variation shows high levels of resistance to VCM, especially in VanA type, wheras the D-Ala-D-Ser variation shows low levels of resistance. The modified pepidoglycan can interact with cross-linking enzymes (PBPs), thus cell wall is successfully formed.

Genes:
I2456_22980: D-alanyl-D-alanine dipeptidase [K08641; EC 3.4.13.22]
I2456_08825: D-alanine--D-alanine ligase [K01921; EC 6.3.2.4]
I2456_05710: alanine racemase [K01775; EC 5.1.1.1]
I2456_15470: UDP-N-acetylmuramoyl-tripeptide--D-alanyl-D-alanine ligase [K01929; EC 6.3.2.10]
I2456_15465: phospho-N-acetylmuramoyl-pentapeptide-transferase [K01000; EC 2.7.8.13]
murG (I2456_15450): undecaprenyldiphospho-muramoylpentapeptide beta-N-acetylglucosaminyltransferase [K02563; EC 2.4.1.227]
I2456_03225: M15 family metallopeptidase [K07260; EC 3.4.17.14]
